Butanoate metabolism in Lactobacillus aquaticus DSM 21051
Subsystem of EMBL GEMs Lactobacillus aquaticus DSM 21051, a genome-scale metabolic model of Lactobacillus aquaticus DSM 21051. It holds 4 reactions and 2 genes.
The model file names no subsystems; reactions are grouped by the subsystem or pathway that their identifiers have in BiGG, VMH, KEGG or MetaCyc, so a group may be only a fragment of its pathway.

reaction | equation | compartment | EC | gene rule | PMID
BTDD_RR: R R  butanediol dehydrogenase | NAD+ + R R 2 3 Butanediol <=> H+ + NADH + R Acetoin | cytosol | 1.1.1.4 | WP_057875311.1 | -
BUTKr: Butyrate kinase | ATP + Butyrate (n-C4:0) => ADP + Butanoyl phosphate | cytosol | 2.7.2.7 | - | -
PBUTT: Phosphate butyryltransferase | Butanoyl-CoA + Phosphate <=> CoA + Butanoyl phosphate | cytosol | 2.3.1.19 | WP_057876300.1 | -
HCO3E: HCO3 equilibration reaction | CO2 + H2O <=> H+ + Bicarbonate | cytosol | 4.2.1.1 | none (spontaneous) | -